Organism: Arabidopsis thaliana
Source: MapMan bin assignment (Mercator4 X4, Ensembl Plants 39)

Genes assigned to this bin (3):
- AT1G67360 (Rubber elongation factor protein (REF))
- AT3G05500 (Rubber elongation factor protein (REF))
- AT2G47780 (Rubber elongation factor protein (REF))

MapMan bin: Lipid metabolism > lipid bodies-associated activities > LDAP protein
Identifier: 5.9.5
Parent bin: Lipid metabolism > lipid bodies-associated activities
